# Amino sugar and nucleotide sugar metabolism - Exaiptasia diaphana (Aiptasia)
KEGG pathway epa00520
Organism: Exaiptasia diaphana (Aiptasia) (Eukaryotes > Animals > other Eumetazoa > Cnidarians)
Projected from a reference pathway through KEGG orthologs, so not all of it need apply to this organism.
Only part of this genome's gene assignments is listed here.
Class: Metabolism > Glycan biosynthesis and metabolism

UDP-GlcNAc biosynthesis, eukaryotes, Fru-6P => UDP-GlcNAc (module M00892, complete in this genome)
1. D-Fructose 6-phosphate => D-Glucosamine 6-phosphate. L-Glutamine + D-Fructose 6-phosphate <=> L-Glutamate + D-Glucosamine 6-phosphate (R00768, EC 2.6.1.16). Catalysed by glutamine---fructose-6-phosphate transaminase (isomerizing): 110240182.
2. D-Glucosamine 6-phosphate => N-Acetyl-D-glucosamine 6-phosphate. Acetyl-CoA + D-Glucosamine 6-phosphate <=> CoA + N-Acetyl-D-glucosamine 6-phosphate (R02058, EC 2.3.1.4). Catalysed by glucosamine-phosphate N-acetyltransferase: 110243795.
3. N-Acetyl-D-glucosamine 6-phosphate <=> N-Acetyl-alpha-D-glucosamine 1-phosphate (R08193, EC 5.4.2.3). Catalysed by phosphoacetylglucosamine mutase: 110252021.
4. N-Acetyl-alpha-D-glucosamine 1-phosphate => UDP-N-acetyl-alpha-D-glucosamine. UTP + N-Acetyl-alpha-D-glucosamine 1-phosphate <=> Diphosphate + UDP-N-acetyl-alpha-D-glucosamine (R00416, EC 2.7.7.23). Catalysed by UDP-N-acetylglucosamine/UDP-N-acetylgalactosamine diphosphorylase: 110240169.

UDP-Glc biosynthesis, Glc => UDP-Glc (module M00549, complete in this genome)
1. alpha-D-Glucose => alpha-D-Glucose 6-phosphate. ATP + alpha-D-Glucose <=> ADP + alpha-D-Glucose 6-phosphate (R01786, EC 2.7.1.1). Catalysed by hexokinase: 110238574.
2. alpha-D-Glucose 6-phosphate <=> D-Glucose 1-phosphate. D-Glucose 1-phosphate <=> alpha-D-Glucose 6-phosphate (R00959, EC 5.4.2.2). Catalysed by phosphoglucomutase: 110237341; phosphoglucomutase / phosphopentomutase: 110243433.
3. D-Glucose 1-phosphate <=> UDP-glucose. UTP + D-Glucose 1-phosphate <=> Diphosphate + UDP-glucose (R00289, EC 2.7.7.9). Catalysed by UTP--glucose-1-phosphate uridylyltransferase: 110252743.

GDP-Man biosynthesis, Man => GDP-Man (module M01015, complete in this genome)
1. D-Mannose => D-Mannose 6-phosphate. ATP + D-Mannose <=> ADP + D-Mannose 6-phosphate (R01326, EC 2.7.1.1). Catalysed by hexokinase: 110238574.
2. D-Mannose 6-phosphate <=> D-Mannose 1-phosphate (R01818, EC 5.4.2.8). Catalysed by phosphomannomutase: 110239722.
3. D-Mannose 1-phosphate <=> GDP-mannose. GTP + D-Mannose 1-phosphate <=> Diphosphate + GDP-mannose (R00885, EC 2.7.7.13). Catalysed by mannose-1-phosphate guanylyltransferase: 110234068, 110237450.

UDP-Gal biosynthesis, Gal => UDP-Gal (module M00554, complete in this genome)
1. alpha-D-Galactose => alpha-D-Galactose 1-phosphate. ATP + alpha-D-Galactose <=> ADP + alpha-D-Galactose 1-phosphate (R01092, EC 2.7.1.6). Catalysed by galactokinase: 110253880.
2. alpha-D-Galactose 1-phosphate <=> UDP-alpha-D-galactose. UDP-glucose + alpha-D-Galactose 1-phosphate <=> D-Glucose 1-phosphate + UDP-alpha-D-galactose (R00955, EC 2.7.7.12). Catalysed by UDPglucose--hexose-1-phosphate uridylyltransferase: 110242905.

UDP-Galf biosynthesis, UDP-Glc => UDP-Galf (module M01004, complete in this genome)
1. UDP-glucose <=> UDP-alpha-D-galactose (R00291, EC 5.1.3.2). Catalysed by UDP-glucose 4-epimerase: 110239665, 110239666.
2. UDP-alpha-D-galactose <=> UDP-alpha-D-galactofuranose (R00505, EC 5.4.99.9). Catalysed by UDP-galactopyranose mutase: 110246814.

GDP-L-Fuc biosynthesis, L-Fuc => GDP-L-Fuc (module M01001, complete in this genome)
1. L-Fucose => L-Fucose 1-phosphate. ATP + L-Fucose <=> ADP + L-Fucose 1-phosphate (R03161, EC 2.7.1.52). Catalysed by fucokinase: 110233424.
2. L-Fucose 1-phosphate <=> GDP-L-fucose. GTP + L-Fucose 1-phosphate <=> Diphosphate + GDP-L-fucose (R01951, EC 2.7.7.30). Catalysed by fucose-1-phosphate guanylyltransferase: 110243821.

UDP-Xyl/L-Ara biosynthesis, UDP-Glc => UDP-Xyl => UDP-L-Ala (module M00997, partly present)
1. UDP-glucose => UDP-glucuronate. UDP-glucose + H2O + 2 NAD+ <=> UDP-glucuronate + 2 NADH + 2 H+ (R00286, EC 1.1.1.22). Catalysed by UDPglucose 6-dehydrogenase: 110251333.
2. UDP-glucuronate => UDP-D-xylose. UDP-glucuronate <=> UDP-D-xylose + CO2 (R01384, EC 4.1.1.35). Catalysed by UDP-glucuronate decarboxylase: 110234221.
3. UDP-D-xylose <=> UDP-L-arabinose. Reaction R01473.

Further reactions
  N-Acetyl-alpha-D-galactosamine 1-phosphate <=> UDP-N-acetyl-D-galactosamine. UTP + N-Acetyl-alpha-D-galactosamine 1-phosphate <=> Diphosphate + UDP-N-acetyl-D-galactosamine (R10183, EC 2.7.7.83). Catalysed by UDP-N-acetylglucosamine/UDP-N-acetylgalactosamine diphosphorylase: 110240169.
  N-Acetyl-D-glucosamine => N-Acetyl-D-glucosamine 6-phosphate. ATP + N-Acetyl-D-glucosamine <=> ADP + N-Acetyl-D-glucosamine 6-phosphate (R01201, EC 2.7.1.59). Catalysed by N-acetylglucosamine kinase: 110250408.
  D-Fructose 6-phosphate <=> D-Mannose 6-phosphate. D-Mannose 6-phosphate <=> D-Fructose 6-phosphate (R00772, EC 5.3.1.8). Catalysed by mannose-6-phosphate isomerase: 110244224.
  D-Glucuronate => D-Glucuronate 1-phosphate. ATP + D-Glucuronate <=> ADP + D-Glucuronate 1-phosphate (R01476, EC 2.7.1.43). Catalysed by glucuronokinase: 110235422.
  D-Glucosamine 6-phosphate => D-Fructose 6-phosphate. D-Glucosamine 6-phosphate + H2O <=> D-Fructose 6-phosphate + Ammonia (R00765, EC 3.5.99.6). Catalysed by glucosamine-6-phosphate deaminase: 110249159.
  UDP-N-acetyl-alpha-D-glucosamine => Chitin. UDP-N-acetyl-alpha-D-glucosamine + Chitin <=> UDP + Chitin (R02335, EC 2.4.1.16). Catalysed by chitin synthase: 110237707, 110237868, 110239779, 110239996.
  Chitin => N-Acetyl-D-glucosamine. Chitin + H2O <=> N-Acetyl-D-glucosamine + Chitin (R01206, EC 3.2.1.14). Catalysed by chitinase: 110236410, 110239683, 110240198, 110240200, 110240586, 110240622, 110240761, 110240764, 110247595, 110247978.
  N-Acetyl-D-glucosamine <=> N-Acetyl-D-mannosamine (R01207, EC 5.1.3.8). Catalysed by N-acylglucosamine 2-epimerase: 110241023.
  N-Acetyl-D-glucosamine 6-phosphate => D-Glucosamine 6-phosphate. N-Acetyl-D-glucosamine 6-phosphate + H2O <=> D-Glucosamine 6-phosphate + Acetate (R02059, EC 3.5.1.25). Catalysed by N-acetylglucosamine-6-phosphate deacetylase: 110254797.
  D-Glucosamine => D-Glucosamine 6-phosphate. ATP + D-Glucosamine <=> ADP + D-Glucosamine 6-phosphate (R01961, EC 2.7.1.1). Catalysed by hexokinase: 110238574.
  Chitin => Chitobiose. Chitin + H2O <=> Chitobiose + Chitin (R02334, EC 3.2.1.14). Catalysed by chitinase: 110236410, 110239683, 110240198, 110240200, 110240586, 110240622, 110240761, 110240764, 110247595, 110247978.
  Chitobiose => N-Acetyl-D-glucosamine. Chitobiose + H2O <=> 2 N-Acetyl-D-glucosamine (R00022, EC 3.2.1.52). Catalysed by hexosaminidase: 110236420, 110237708, 110239366, 110250538, 110250541, 110250559.
  alpha-D-Glucose 6-phosphate <=> beta-D-Fructose 6-phosphate (R02740, EC 5.3.1.9). Catalysed by glucose-6-phosphate isomerase: 110247885.
  alpha-D-Glucose 6-phosphate <=> D-Fructose 6-phosphate (R13199, EC 5.3.1.9). Catalysed by glucose-6-phosphate isomerase: 110247885.
  D-Fructose => D-Fructose 6-phosphate. ATP + D-Fructose <=> ADP + D-Fructose 6-phosphate (R00760, EC 2.7.1.1, 2.7.1.4). Catalysed by hexokinase: 110238574; fructokinase: 110247271.
  N-Acetyl-D-galactosamine => N-Acetyl-alpha-D-galactosamine 1-phosphate. N-Acetyl-D-galactosamine + ATP <=> N-Acetyl-alpha-D-galactosamine 1-phosphate + ADP (R08967, EC 2.7.1.157). Catalysed by N-acetylgalactosamine kinase: 110238219.

Modules complete in this genome
  UDP-Glc biosynthesis, Glc => UDP-Glc (M00549)
  UDP-Gal biosynthesis, Gal => UDP-Gal (M00554)
  UDP-GlcNAc biosynthesis, eukaryotes, Fru-6P => UDP-GlcNAc (M00892)
  UDP-Galf biosynthesis, UDP-Glc => UDP-Galf (M01004)
  UDP-GlcNAc biosynthesis, GlcNAc => UDP-GlcNAc (M01003)
  GDP-Man biosynthesis, Man => GDP-Man (M01015)
  GDP-L-Fuc biosynthesis, L-Fuc => GDP-L-Fuc (M01001)
  GDP-Man biosynthesis, Fru-6P => GDP-Man (M01000)
